A KEGG organism pathway
Organism: Leeuwenhoekiella palythoae (Prokaryotes > Bacteria > Bacteroidota > Leeuwenhoekiella)
The steps and any description are KEGG's general ones. This genome's genes are matched to them by orthology.
Only part of this genome's gene assignments is listed here.

Reaction sequence 1
(1) L-Serine + L-Homocysteine => L-Cystathionine. L-Serine + L-Homocysteine <=> L-Cystathionine + H2O (R01290, EC 4.2.1.22). Catalysed by cystathionine beta-synthase: LDL79_03265, LDL79_13670.
(2) L-Cystathionine => L-Cysteine. L-Cystathionine + H2O <=> L-Cysteine + Ammonia + 2-Oxobutanoate (R01001, EC 4.4.1.1). Catalysed by cystathionine gamma-lyase: LDL79_13165.

Reaction sequence 2 (genes listed for only part of it)
(1) L-Methionine => S-Adenosyl-L-methionine. Orthophosphate + Diphosphate + S-Adenosyl-L-methionine <=> ATP + L-Methionine + H2O (R00177, EC 2.5.1.6). Catalysed by S-adenosylmethionine synthetase: metK (LDL79_09365).
(2) S-Adenosyl-L-methionine => S-Adenosyl-L-homocysteine. Reaction R04858.
(3) S-Adenosyl-L-homocysteine => L-Homocysteine. S-Adenosyl-L-homocysteine + H2O <=> Adenosine + L-Homocysteine (R00192, EC 3.13.2.1). Catalysed by adenosylhomocysteinase: ahcY (LDL79_08215).
(4) L-Serine + L-Homocysteine => L-Cystathionine. Reaction R01290 (LDL79_03265, LDL79_13670), as in step 1 of reaction sequence 1.

Reaction sequence 3 (genes listed for only part of it)
(1) Tetrahydrofolate <=> 5,10-Methylenetetrahydrofolate. 5,10-Methylenetetrahydrofolate + Glycine + H2O <=> Tetrahydrofolate + L-Serine (R00945, EC 2.1.2.1). Catalysed by glycine hydroxymethyltransferase: LDL79_13575.
(2) 5,10-Methylenetetrahydrofolate <=> 5,10-Methenyltetrahydrofolate. 5,10-Methylenetetrahydrofolate + NADP+ <=> 5,10-Methenyltetrahydrofolate + NADPH (R01220, EC 1.5.1.5). Catalysed by methylenetetrahydrofolate dehydrogenase (NADP+) / methenyltetrahydrofolate cyclohydrolase: folD (LDL79_11575).
(3) 5,10-Methenyltetrahydrofolate <=> 10-Formyltetrahydrofolate. 5,10-Methenyltetrahydrofolate + H2O <=> 10-Formyltetrahydrofolate + H+ (R01655, EC 3.5.4.9). Catalysed by methylenetetrahydrofolate dehydrogenase (NADP+) / methenyltetrahydrofolate cyclohydrolase: folD.
(4) 10-Formyltetrahydrofolate <=> Tetrahydrofolate. Reaction R00943.

Further reactions
* 5-Methyltetrahydrofolate <=> Tetrahydrofolate. 5-Methyltetrahydrofolate + L-Homocysteine <=> Tetrahydrofolate + L-Methionine (R00946, EC 2.1.1.13). Catalysed by 5-methyltetrahydrofolate--homocysteine methyltransferase: LDL79_09445, metH (LDL79_09450).
* Tetrahydrofolate <=> 5,10-Methylenetetrahydrofolate. [Protein]-S8-aminomethyldihydrolipoyllysine + Tetrahydrofolate <=> Dihydrolipoylprotein + 5,10-Methylenetetrahydrofolate + Ammonia (R04125, EC 2.1.2.10). Catalysed by glycine cleavage system T protein (aminomethyltransferase): gcvT (LDL79_14275).
* 5,10-Methylenetetrahydrofolate <=> Dihydrofolate. dUMP + 5,10-Methylenetetrahydrofolate <=> Dihydrofolate + dTMP (R02101, EC 2.1.1.45). Catalysed by thymidylate synthase: LDL79_09245.
* Dihydrofolate <=> Tetrahydrofolate. Tetrahydrofolate + NAD+ <=> Dihydrofolate + NADH + H+ (R00936, EC 1.5.1.3). Catalysed by dihydrofolate reductase: LDL79_09210.
* Dihydrofolate <=> Tetrahydrofolate. Tetrahydrofolate + NADP+ <=> Dihydrofolate + NADPH + H+ (R00939, EC 1.5.1.3). Catalysed by dihydrofolate reductase: LDL79_09210.
* 5,10-Methylenetetrahydrofolate => 5-Methyltetrahydrofolate. 5-Methyltetrahydrofolate + NAD+ <=> 5,10-Methylenetetrahydrofolate + NADH + H+ (R07168, EC 1.5.1.54). Catalysed by methylenetetrahydrofolate reductase (NADH): metF (LDL79_09455).
* 5,10-Methenyltetrahydrofolate => Folinic acid. Folinic acid <=> 5,10-Methenyltetrahydrofolate + H2O (R02300, EC 2.1.2.10). Catalysed by glycine cleavage system T protein (aminomethyltransferase): gcvT.
* Folinic acid => 5,10-Methenyltetrahydrofolate. ATP + Folinic acid + H+ <=> ADP + Orthophosphate + 5,10-Methenyltetrahydrofolate (R02301, EC 6.3.3.2). Catalysed by 5-formyltetrahydrofolate cyclo-ligase: LDL79_07905.
* 5,10-Methenyltetrahydrofolate => Tetrahydrofolate. 5'-Phosphoribosylglycinamide + 5,10-Methenyltetrahydrofolate + H2O <=> 5'-Phosphoribosyl-N-formylglycinamide + Tetrahydrofolate (R04326, EC 2.1.2.2). Catalysed by phosphoribosylglycinamide formyltransferase 1: purN (LDL79_07480).
* 10-Formyltetrahydrofolate => Tetrahydrofolate. 10-Formyltetrahydrofolate + H2O <=> Formate + Tetrahydrofolate (R00944, EC 3.5.1.10). Catalysed by formyltetrahydrofolate deformylase: purU (LDL79_04395).
* 10-Formyltetrahydrofolate <=> Tetrahydrofolate. 10-Formyltetrahydrofolate + 5'-Phosphoribosylglycinamide <=> Tetrahydrofolate + 5'-Phosphoribosyl-N-formylglycinamide (R04325, EC 2.1.2.2). Catalysed by phosphoribosylglycinamide formyltransferase 1: purN.
* 10-Formyltetrahydrofolate <=> Tetrahydrofolate. 10-Formyltetrahydrofolate + 1-(5'-Phosphoribosyl)-5-amino-4-imidazolecarboxamide <=> Tetrahydrofolate + 1-(5'-Phosphoribosyl)-5-formamido-4-imidazolecarboxamide (R04560, EC 2.1.2.3). Catalysed by phosphoribosylaminoimidazolecarboxamide formyltransferase / IMP cyclohydrolase: purH (LDL79_10760).
* Folate => Tetrahydrofolate. Tetrahydrofolate + 2 NAD+ <=> Folate + 2 NADH + 2 H+ (R00937, EC 1.5.1.3). Catalysed by dihydrofolate reductase: LDL79_09210.
* Folate => Tetrahydrofolate. Tetrahydrofolate + 2 NADP+ <=> Folate + 2 NADPH + 2 H+ (R00940, EC 1.5.1.3). Catalysed by dihydrofolate reductase: LDL79_09210.
* Folate <=> Dihydrofolate. Dihydrofolate + NAD+ <=> Folate + NADH + H+ (R02235, EC 1.5.1.3). Catalysed by dihydrofolate reductase: LDL79_09210.
* Folate <=> Dihydrofolate. Dihydrofolate + NADP+ <=> Folate + NADPH + H+ (R02236, EC 1.5.1.3). Catalysed by dihydrofolate reductase: LDL79_09210.

Other genes on the map
* gcvP (LDL79_11185): aminomethyl-transferring glycine dehydrogenase [K00281; EC 1.4.4.2]
* lpdA (LDL79_00795): dihydrolipoyl dehydrogenase [K00382; EC 1.8.1.4]
* lpdA (LDL79_00960): dihydrolipoyl dehydrogenase [K00382; EC 1.8.1.4]
* lpdA (LDL79_09825): dihydrolipoyl dehydrogenase [K00382; EC 1.8.1.4]
* lpdA (LDL79_11000): dihydrolipoyl dehydrogenase [K00382; EC 1.8.1.4]
* gcvH (LDL79_05300): glycine cleavage system H protein [K02437]

The pathway described above: One carbon pool by folate - Leeuwenhoekiella palythoae
KEGG pathway lpal00670
Class: Metabolism > Metabolism of cofactors and vitamins

Modules complete in this genome
* Cysteine biosynthesis, homocysteine + serine => cysteine (M00338)
* Glycine cleavage system (M00621)
